Tryptophan metabolism in Peptoniphilus raoultii
Subsystem of 1776387.3 (emmamglass/ProbioticsAndWomensHealth), a genome-scale metabolic model of Peptoniphilus raoultii. It holds 3 reactions and 8 genes.
The model file names no subsystems; reactions are grouped by the subsystem or pathway that their identifiers have in BiGG, VMH, KEGG or MetaCyc, so a group may be only a fragment of its pathway.
Identifiers like flu:CHH17_16640 are KEGG genes, often of other species, which seem to stand in for this genome's matching genes.

1. 2-Aminomuconate Aminohydrolase (rxn02743_c), EC 3.5.99.5
   o-Aminomuconate + H2O -> 4-Oxalocrotonate + NH3  (cytosol)
   Genes: flu:CHH17_16640

2. Indole Acetamide Hydrolase (rxn38702_c), EC 3.5.1.4
   Indole-3-acetamide + H2O -> Indoleacetate + NH3  (cytosol)
   Genes: pgm:PGRAT_07945 or paej:H70737_07045 or lagg:B0E33_10030 or cad:Curi_c17470 or vei:Veis_0353 or paea:R70723_07540 or pbd:PBOR_08270

3. 2-Oxoadipate Dehydrogenase Complex (rxn01418_c), EC 1.2.4.2, 1.8.1.4, 2.3.1.61
   2-Oxoadipate + NAD + CoA <-> Glutaryl-CoA + NADH + CO2  (cytosol)

Genes: flu:CHH17_16640, pgm:PGRAT_07945, paej:H70737_07045, lagg:B0E33_10030, cad:Curi_c17470, vei:Veis_0353, paea:R70723_07540, pbd:PBOR_08270